# ABC transporters - Bifidobacterium catenulatum subsp. kashiwanohense JCM 15439 = DSM 21854
KEGG pathway bks02010
Organism: Bifidobacterium catenulatum subsp. kashiwanohense JCM 15439 = DSM 21854 (Prokaryotes > Bacteria > Actinomycetota > Bifidobacterium)
Derived from the reference map by orthology, which does not show that the pathway is active here.
Class: Environmental Information Processing > Membrane transport

The ATP-binding cassette (ABC) transporters form one of the largest known protein families, and are widespread in bacteria, archaea, and eukaryotes. They couple ATP hydrolysis to active transport of a wide variety of substrates such as ions, sugars, lipids, sterols, peptides, proteins, and drugs. The structure of a prokaryotic ABC transporter usually consists of three components; typically two integral membrane proteins each having six transmembrane segments, two peripheral proteins that bind and hydrolyze ATP, and a periplasmic (or lipoprotein) substrate-binding protein. Many of the genes for the three components form operons as in fact observed in many bacterial and archaeal genomes. On the other hand, in a typical eukaryotic ABC transporter, the membrane spanning protein and the ATP-binding protein are fused, forming a multi-domain protein with the membrane-spanning domain (MSD) and the nucleotide-binding domain (NBD).

[Interactions and regulation (reference wiring, genes placed by orthology)]
- Orthophosphate is linked to the complex of BBKW_0298 [pstB] + BBKW_0297 [pstA] + BBKW_0296 [pstC] + BBKW_0295 [pstS] (relation type not given).
- L-Glutamine is linked to the complex of BBKW_0648 [glnQ] + BBKW_0647 [glnH] (relation type not given).
- L-Cystine is linked to the complex of BBKW_0780 [tcyB] + BBKW_0779 [tcyA] (relation type not given).
- L-Glutamate is linked to the complex of BBKW_0649 [gluA] + BBKW_0652 [gluD] + BBKW_0651 [gluC] + BBKW_0650 [gluB]/BBKW_0926 [gluB] (relation type not given).
- Maltose/Maltodextrin is linked to BBKW_1818 [msmX] (relation type not given).
- Galactose oligosaccharide/Cyclomaltodextrin/Maltodextrin is linked to BBKW_1818 [msmX] (relation type not given).
- L-Valine/L-Leucine/L-Isoleucine is linked to the complex of BBKW_0477 [livF] + BBKW_0476 [livG] + BBKW_0475 [livM] + BBKW_0474 [livH] + BBKW_0473 [livK] (relation type not given).
- Melibiose/Raffinose/Isomaltotriose is linked to the complex of BBKW_1818 [msmX] + BBKW_0460 [msmG] group (BBKW_0460 [msmG], BBKW_1650 [msmG], BBKW_1784 [msmG], BBKW_1805 [msmG], BBKW_1876 [msmG]) + BBKW_0088 [msmF] group (BBKW_0088 [msmF], BBKW_0459 [msmF], BBKW_1651 [msmF], BBKW_1785 [msmF], BBKW_1806 [msmF], BBKW_1877 [msmF]) + BBKW_0087 [msmE] group (BBKW_0087 [msmE], BBKW_0458 [msmE], BBKW_1652 [msmE], BBKW_1786 [msmE], BBKW_1807 [msmE], BBKW_1878 [msmE]) (relation type not given).
- Mannitol/D-Sorbitol is linked to BBKW_1818 [msmX] (relation type not given).
- D-Methionine is linked to the complex of BBKW_0533 [metN]/BBKW_1240 [metN] + BBKW_0534 [metI]/BBKW_1239 [metI] + BBKW_0532 [metQ]/BBKW_1241 [metQ] (relation type not given).
- Sucrose/Maltose/alpha,alpha-Trehalose is linked to BBKW_1818 [msmX] (relation type not given).
- Aldotetraouronic acid is linked to the complex of BBKW_1559 [lplC] + BBKW_1560 [lplB] + BBKW_1561 [lplA] (relation type not given).
- Oligopeptide is linked to the complex of BBKW_1360 [oppF] + BBKW_1361 [oppC] + BBKW_1362 [oppB] + BBKW_0657 [oppA]/BBKW_1363 [oppA]/BBKW_1481 [oppA] (relation type not given).
- Cellobiose is linked to BBKW_1818 [msmX] (relation type not given).
- alpha-1,5-L-Arabinobiose/alpha-1,5-L-Arabinotriose/alpha-1,5-L-Arabinotetraose is linked to BBKW_1818 [msmX] (relation type not given).
- Chitobiose is linked to BBKW_1818 [msmX] (relation type not given).
- D-Glucose/D-Mannose is linked to BBKW_1818 [msmX] (relation type not given).
- Zinc cation is linked to BBKW_0547 [znuA] (relation type not given).
- AI-2/D-Ribose/D-Xylose is linked to the complex of BBKW_1861 [rbsA] + BBKW_1860 [rbsC] + BBKW_1859 [rbsB] (relation type not given).
- Biotin is linked to the complex of BBKW_1190 [bioM] + BBKW_0271 [bioY] (relation type not given).
- Biotin is linked to the complex of BBKW_0672 [ecfT]/BBKW_1182 [ecfT] + BBKW_0271 [bioY] (relation type not given).

[Genes]
- BBKW_0087: sugar ABC transporter substrate binding component [K10117]
- BBKW_0088: putative ABC transporter permease component [K10118]
- BBKW_0108: putative ABC transporter ATP-binding and permease components [K18887]
- BBKW_0109: putative ABC transporter ATP-binding and permease components [K18888]
- BBKW_0271: conserved hypothetical protein [K03523]
- BBKW_0295: phosphate ABC transporter substrate binding component [K02040]
- BBKW_0296: phosphate ABC transporter permease component [K02037]
- BBKW_0297: phosphate ABC transporter permease component [K02038]
- BBKW_0298: phosphate ABC transporter ATP-binding component [K02036; EC 7.3.2.1]
- BBKW_0458: putative sugar ABC transporter substrate binding component [K10117]
- BBKW_0459: putative sugar ABC transporter permease component [K10118]
- BBKW_0460: putative sugar ABC transporter permease component [K10119]
- BBKW_0473: branched-chain amino acid ABC transporter substrate binding component [K01999]
- BBKW_0474: branched-chain amino acid ABC transporter permease component [K01997]
- BBKW_0475: branched-chain amino acid ABC transporter permease component [K01998]
- BBKW_0476: branched-chain amino acid ABC transporter ATP-binding component [K01995]
- BBKW_0477: branched-chain amino acid ABC transporter ATP-binding component [K01996]
- BBKW_0493: cell division ATP-binding protein [K09812]
- BBKW_0494: cell division protein [K09811]
- BBKW_0532: putative lipoprotein [K02073]
- BBKW_0533: putative ABC transporter ATP-binding component [K02071]
- BBKW_0534: putative ABC transporter permease component [K02072]
- BBKW_0547: conserved hypothetical protein [K09815]
- BBKW_0647: glutamate ABC transporter substrate-binding and permease components [K10036, K10037]
- BBKW_0648: glutamate ABC transporter ATP-binding component [K10038; EC 7.4.2.1]
- BBKW_0649: glutamate ABC transporter ATP-binding component [K10008; EC 7.4.2.1]
- BBKW_0650: glutamate ABC transporter substrate binding component [K10005]
- BBKW_0651: glutamate ABC transporter permease component [K10006]
- BBKW_0652: glutamate ABC transporter permease component [K10007]
- BBKW_0657: putative ABC transporter substrate binding component [K15580]
- BBKW_0672: cobalt ABC transporter permease component [K16785]
- BBKW_0779: putative amino acid ABC transporter substrate binding component [K02424]
- BBKW_0780: putative amino acid ABC transporter permease component [K10009]
- BBKW_0885: putative sugar ABC transporter substrate binding component [K10546]
- BBKW_0886: putative sugar ABC transporter ATP-binding component [K10548; EC 7.5.2.-]
- BBKW_0887: putative sugar ABC transporter permease component [K10547]
- BBKW_0926: ABC transporter substrate binding component [K10005]
- BBKW_1182: ABC transporter permease component [K16785]
- BBKW_1190: ABC transporter ATP-binding component [K16784; EC 7.6.2.-]
- BBKW_1239: putative metal ABC transporter permease component [K02072]
- BBKW_1240: putative metal ABC transporter ATP-binding component [K02071]
- BBKW_1241: putative metal ABC transporter substrate binding component [K02073]
- BBKW_1360: dipeptide ABC transporter ATP-binding component [K10823, K15583]
- BBKW_1361: dipeptide ABC transporter permease component [K15582]
- BBKW_1362: dipeptide ABC transporter permease component [K15581]
- BBKW_1363: dipeptide ABC transporter substrate binding component [K15580]
- BBKW_1481: ABC transporter substrate binding component [K15580]
- BBKW_1490: ABC transporter ATP-binding component [K18888]
- BBKW_1491: ABC transporter ATP-binding component [K18887]
- BBKW_1559: putative ABC transporter permease component [K17320]
- BBKW_1560: putative ABC transporter permease component [K17319]
- BBKW_1561: putative ABC transporter substrate binding component [K17318]
- BBKW_1650: putative sugar ABC transporter permease component [K10119]
- BBKW_1651: putative sugar ABC transporter permease component [K10118]
- BBKW_1652: putative ABC transporter substrate binding component [K10117]
- BBKW_1655: ABC transporter ATP-binding component [K16014]
- BBKW_1784: sugar ABC transporter permease component [K10119]
- BBKW_1785: sugar ABC transporter permease component [K10118]
- BBKW_1786: sugar ABC transporter substrate binding component [K10117]
- BBKW_1805: putative ABC transporter permease component [K10119]
- BBKW_1806: ABC transporter permease component [K10118]
- BBKW_1807: ABC transporter substrate binding component [K10117]
- BBKW_1818: ABC transporter ATP-binding component [K10112; EC 7.5.2.-]
- BBKW_1859: sugar ABC transporter substrate binding component [K10439]
- BBKW_1860: sugar ABC transporter permease component [K10440]
- BBKW_1861: sugar ABC transporter ATP-binding component [K10441; EC 7.5.2.7]
- BBKW_1870: ABC transporter ATP-binding and permease components [K18890]
- BBKW_1871: ABC transporter ATP-binding and permease components [K18889]
- BBKW_1876: putative ABC transporter permease component [K10119]
- BBKW_1877: putative ABC transporter permease component [K10118]
- BBKW_1878: putative ABC transporter substrate binding component [K10117]

[Compounds on the reference map, across all species]
Orthophosphate; L-Glutamate; D-Glucose; Heme; Manganese; Glycine; Zinc cation; L-Alanine; L-Lysine; L-Aspartate; Glutathione; Sulfate; L-Arginine; L-Glutamine; L-Serine; Copper; L-Ornithine; L-Phenylalanine; Urea; Nitrite; Sucrose; sn-Glycerol 3-phosphate; D-Fructose; Oligopeptide; Dipeptide; Choline; Glycerol; Biotin; D-Ribose; L-Leucine; Putrescine; L-Histidine; myo-Inositol; N-Acetyl-D-glucosamine; L-Proline; L-Amino acid; D-Mannose; Cobalt ion; D-Xylose; L-Valine; Cellobiose; L-Threonine; Maltose; Adenosine; Lactose; Nitrate; Taurine; Riboflavin; L-Arabinose; HCO3-; Nickel; Inosine; Uridine; Spermidine; Thiosulfate; Deoxyguanosine; D-Galacturonate; Lipopolysaccharide; Thiamine; Xylitol; Guanosine; Mannitol; L-Isoleucine; 5-Aminolevulinate; Pectate; Cytidine; Carnitine; L-Cystine; Raffinose; Erythritol; Deoxyuridine; Deoxyadenosine; Betaine; D-Sorbitol; D-Methionine; Phospholipid; Deoxycytidine; Choline sulfate; Cyclomaltodextrin; alpha,alpha-Trehalose; Orthophosphoric monoester; Hydroxyproline; Inositol 1-phosphate; 4-Trimethylammoniobutanoate; 4-Amino-5-hydroxymethyl-2-methylpyrimidine; Sodium cation; Cyanate; D-Allose; Phthalate; Xylobiose; Bacitracin; Chitobiose; Nopaline; D-Rhamnose; Xanthosine; Lipoprotein; Maltotriose; Maltodextrin; Oleandomycin; Isomaltotriose; Digalacturonate; 2-Aminoethylphosphonate; Galactose oligosaccharide; Methyl beta-D-galactoside; (E)-4-(Trimethylammonio)but-2-enoate; Octopine; Ciprofloxacin; Melibiose; Deoxyinosine; Vitamin B12; Fe(III)hydroxamate; Fe(III)dicitrate; Fe-enterobactin; Molybdate; Norfloxacin; Capsular polysaccharide; Lipo-oligosaccharide; Teichoic acid; Hemine; Sparfloxacin; Moxifloxacin; Polymyxin B; Colistin sulfate; Fe2+; Fe3+; Alkanesulfonate; Coelichelin; AI-2; Mannopine; Nickel(2+); N-Formyl-4-amino-5-aminomethyl-2-methylpyrimidine; alpha-1,5-L-Arabinobiose; alpha-1,5-L-Arabinotriose; alpha-1,5-L-Arabinotetraose; Aldotetraouronic acid; Tungstate; D-Galactofuranose; S-Methyl-L-cysteine; Maltotetraose
